L-kynurenine degradation in Thalassospira mesophila

Class: Amino-acid degradation. Proteins placed by automatic annotation (unreviewed entries).

Sub-pathway: L-alanine and anthranilate from L-kynurenine
Step 1 of 1: kynureninase (EC 3.7.1.3). Genes: kynU (TMES_18045, A0A1Y2KYW0)
  3-hydroxy-L-kynurenine + H2O = 3-hydroxyanthranilate + L-alanine + H(+) [RHEA:25143]
  L-kynurenine + H2O = anthranilate + L-alanine + H(+) [RHEA:16813]
